Photosystem II in Rhodomicrobium vannielii ATCC 17100

Genome GCF_000166055.1 (Alphaproteobacteria); 1 of 26 orthologous groups present.

- PsbD, Photosystem II reaction center D2, PsbD (COG5719): RVAN_RS01095 (WP_013417913.1, 274 aa), RVAN_RS01100 (WP_013417914.1, 325 aa)
Not found in this genome: PsbA (COG5716), PsbB (COG5717), PsbC (COG5718), PsbE (COG5720), PsbF (COG5721), PsbH (COG5722), PsbI (COG5723), PsbJ (COG5724), PsbK (COG5725), PsbL (COG5726), PsbM (COG5727), PsbN (COG5728), PsbO (COG5729), PsbP (COG5730), PsbT (COG5731), PsbW (COG5732), PsbX (COG5733), PsbY (COG5734), PsbZ (COG5735), Psb27 (COG5736), PsbU (COG5737), PsbV (COG5738), PsbQ (COG5739), THF1 (COG5740), Ycf12 (COG5741)
